UDP-alpha-D-glucuronate biosynthesis in Leptospira sarikeiensis

Class: Nucleotide-sugar biosynthesis. Proteins placed by automatic annotation (unreviewed entries).

Sub-pathway: UDP-alpha-D-glucuronate from UDP-alpha-D-glucose
Step 1 of 1: UDP-glucose 6-dehydrogenase (EC 1.1.1.22). Genes: EHQ64_19440 (A0A4R9JX18)
  UDP-alpha-D-glucose + 2 NAD(+) + H2O = UDP-alpha-D-glucuronate + 2 NADH + 3 H(+) [RHEA:23596]
